Organism: Drosophila navojoa. Proteins placed by automatic annotation (unreviewed entries).

Other members. Genes: AWZ03_011976 (A0A484AYC8)

Pathway: phosphatidylinositol signaling pathway (signal transduction) in Drosophila navojoa.
